# Aminoacyl-tRNA biosynthesis - Microbulbifer thermotolerans
KEGG pathway mthd00970
Organism: Microbulbifer thermotolerans (Prokaryotes > Bacteria > other Gammaproteobacteria > Microbulbifer)
Genes are placed on KEGG's reference pathway by orthology. The organism may not use every step.
Class: Genetic Information Processing > Translation

Reactions:
  L-Tyrosine => L-Tyrosyl-tRNA(Tyr). ATP + L-Tyrosine + tRNA(Tyr) <=> AMP + Diphosphate + L-Tyrosyl-tRNA(Tyr) (R02918, EC 6.1.1.1). Catalysed by tyrosyl-tRNA synthetase: A3224_02275.
  L-Alanine => L-Alanyl-tRNA. ATP + L-Alanine + tRNA(Ala) <=> AMP + Diphosphate + L-Alanyl-tRNA (R03038, EC 6.1.1.7). Catalysed by alanyl-tRNA synthetase: A3224_10000.
  L-Arginine => L-Arginyl-tRNA(Arg). ATP + L-Arginine + tRNA(Arg) <=> AMP + Diphosphate + L-Arginyl-tRNA(Arg) (R03646, EC 6.1.1.19). Catalysed by arginyl-tRNA synthetase: A3224_11545.
  L-Asparagine => L-Asparaginyl-tRNA(Asn). ATP + L-Asparagine + tRNA(Asn) <=> AMP + Diphosphate + L-Asparaginyl-tRNA(Asn) (R03648, EC 6.1.1.22). Catalysed by asparaginyl-tRNA synthetase: A3224_07485.
  L-Asparaginyl-tRNA(Asn) => L-Aspartyl-tRNA(Asn). L-Asparaginyl-tRNA(Asn) + L-Glutamate + Orthophosphate + ADP <=> L-Aspartyl-tRNA(Asn) + L-Glutamine + ATP + H2O (R04212, EC 6.3.5.6). Catalysed by aspartyl-tRNA(Asn)/glutamyl-tRNA(Gln) amidotransferase subunit A: A3224_04400, A3224_04940; aspartyl-tRNA(Asn)/glutamyl-tRNA(Gln) amidotransferase subunit B: gatB (A3224_04935); aspartyl-tRNA(Asn)/glutamyl-tRNA(Gln) amidotransferase subunit C: A3224_04945.
  L-Cysteine => L-Cysteinyl-tRNA(Cys). ATP + L-Cysteine + tRNA(Cys) <=> AMP + Diphosphate + L-Cysteinyl-tRNA(Cys) (R03650, EC 6.1.1.16). Catalysed by cysteinyl-tRNA synthetase: A3224_08915; cysteinyl-tRNA synthetase, unknown class: A3224_07565.
  L-Glutamine => Glutaminyl-tRNA. ATP + L-Glutamine + tRNA(Gln) <=> AMP + Diphosphate + Glutaminyl-tRNA (R03652, EC 6.1.1.18). Catalysed by glutaminyl-tRNA synthetase: A3224_08920.
  Glutaminyl-tRNA => L-Glutamyl-tRNA(Gln). Glutaminyl-tRNA + L-Glutamate + Orthophosphate + ADP <=> L-Glutamyl-tRNA(Gln) + L-Glutamine + ATP + H2O (R03905, EC 6.3.5.7). Catalysed by aspartyl-tRNA(Asn)/glutamyl-tRNA(Gln) amidotransferase subunit A: A3224_04400, A3224_04940; aspartyl-tRNA(Asn)/glutamyl-tRNA(Gln) amidotransferase subunit B: gatB; aspartyl-tRNA(Asn)/glutamyl-tRNA(Gln) amidotransferase subunit C: A3224_04945.
  Glycine => Glycyl-tRNA(Gly). ATP + Glycine + tRNA(Gly) <=> AMP + Diphosphate + Glycyl-tRNA(Gly) (R03654, EC 6.1.1.14). Catalysed by glycyl-tRNA synthetase alpha chain: A3224_00065; glycyl-tRNA synthetase beta chain: A3224_00060.
  L-Histidine => L-Histidyl-tRNA(His). ATP + L-Histidine + tRNA(His) <=> AMP + Diphosphate + L-Histidyl-tRNA(His) (R03655, EC 6.1.1.21). Catalysed by histidyl-tRNA synthetase: A3224_11375.
  L-Isoleucine => L-Isoleucyl-tRNA(Ile). ATP + L-Isoleucine + tRNA(Ile) <=> AMP + Diphosphate + L-Isoleucyl-tRNA(Ile) (R03656, EC 6.1.1.5). Catalysed by isoleucyl-tRNA synthetase: ileS (A3224_02715).
  L-Leucine => L-Leucyl-tRNA. ATP + L-Leucine + tRNA(Leu) <=> AMP + Diphosphate + L-Leucyl-tRNA (R03657, EC 6.1.1.4). Catalysed by leucyl-tRNA synthetase: leuS (A3224_04655).
  L-Lysine => L-Lysyl-tRNA. ATP + L-Lysine + tRNA(Lys) <=> AMP + Diphosphate + L-Lysyl-tRNA (R03658, EC 6.1.1.6). Catalysed by lysyl-tRNA synthetase, class II: A3224_06320.
  L-Methionine => L-Methionyl-tRNA. ATP + L-Methionine + tRNA(Met) <=> AMP + Diphosphate + L-Methionyl-tRNA (R03659, EC 6.1.1.10). Catalysed by methionyl-tRNA synthetase: metG (A3224_03210).
  L-Methionyl-tRNA + 10-Formyltetrahydrofolate <=> Tetrahydrofolate + N-Formylmethionyl-tRNA (R03940, EC 2.1.2.9). Catalysed by methionyl-tRNA formyltransferase: fmt (A3224_00110).
  L-Phenylalanine => L-Phenylalanyl-tRNA(Phe). ATP + L-Phenylalanine + tRNA(Phe) <=> AMP + Diphosphate + L-Phenylalanyl-tRNA(Phe) (R03660, EC 6.1.1.20). Catalysed by phenylalanyl-tRNA synthetase alpha chain: A3224_07000; phenylalanyl-tRNA synthetase beta chain: A3224_07005.
  L-Proline => L-Prolyl-tRNA(Pro). ATP + L-Proline + tRNA(Pro) <=> AMP + Diphosphate + L-Prolyl-tRNA(Pro) (R03661, EC 6.1.1.15). Catalysed by prolyl-tRNA synthetase: A3224_03340.
  L-Serine => L-Seryl-tRNA(Ser). ATP + L-Serine + tRNA(Ser) <=> AMP + Diphosphate + L-Seryl-tRNA(Ser) (R03662, EC 6.1.1.11). Catalysed by seryl-tRNA synthetase: A3224_08045.
  L-Threonine => L-Threonyl-tRNA(Thr). ATP + L-Threonine + tRNA(Thr) <=> AMP + Diphosphate + L-Threonyl-tRNA(Thr) (R03663, EC 6.1.1.3). Catalysed by threonyl-tRNA synthetase: A3224_06980.
  L-Tryptophan => L-Tryptophanyl-tRNA(Trp). ATP + L-Tryptophan + tRNA(Trp) <=> AMP + Diphosphate + L-Tryptophanyl-tRNA(Trp) (R03664, EC 6.1.1.2). Catalysed by tryptophanyl-tRNA synthetase: A3224_06520.
  L-Valine => L-Valyl-tRNA(Val). ATP + L-Valine + tRNA(Val) <=> AMP + Diphosphate + L-Valyl-tRNA(Val) (R03665, EC 6.1.1.9). Catalysed by valyl-tRNA synthetase: A3224_11220.
  L-Aspartate => L-Aspartyl-tRNA(Asp). tRNA(Asp) + L-Aspartate + ATP <=> L-Aspartyl-tRNA(Asp) + Diphosphate + AMP (R05577, EC 6.1.1.12). Catalysed by aspartyl-tRNA synthetase: A3224_03355.
  L-Glutamate => L-Glutamyl-tRNA(Glu). tRNA(Glu) + L-Glutamate + ATP <=> L-Glutamyl-tRNA(Glu) + Diphosphate + AMP (R05578, EC 6.1.1.17). Catalysed by glutamyl-tRNA synthetase: A3224_11720.
  L-Serine => L-Seryl-tRNA(Sec). ATP + L-Serine + tRNA(Sec) <=> AMP + Diphosphate + L-Seryl-tRNA(Sec) (R08218, EC 6.1.1.11). Catalysed by seryl-tRNA synthetase: A3224_08045.

Other genes on the map:
  A3224_02850: tRNA-Ala [K14218]
  A3224_11715: tRNA-Ala [K14218]
  A3224_02290: tRNA-Ala [K14218]
  A3224_09970: tRNA-Ala [K14218]
  A3224_09495: tRNA-Arg [K14219]
  A3224_09785: tRNA-Arg [K14219]
  A3224_00775: tRNA-Arg [K14219]
  A3224_08845: tRNA-Arg [K14219]
  A3224_06965: tRNA-Asn [K14220]
  A3224_08820: tRNA-Asp [K14221]
  A3224_09435: tRNA-Asp [K14221]
  A3224_08420: tRNA-Cys [K14222]
  A3224_04825: tRNA-Gln [K14223]
  A3224_04860: tRNA-Gln [K14223]
  A3224_09555: tRNA-Glu [K14224]
  A3224_09545: tRNA-Glu [K14224]
  A3224_02360: tRNA-Gly [K14225]
  A3224_09550: tRNA-Gly [K14225]
  A3224_09540: tRNA-Gly [K14225]
  A3224_08840: tRNA-His [K14226]
  A3224_02285: tRNA-Ile [K14227]
  A3224_02845: tRNA-Ile [K14227]
  A3224_09975: tRNA-Ile [K14227]
  A3224_01375: tRNA-Leu [K14228]
  A3224_01380: tRNA-Leu [K14228]
  A3224_09205: tRNA-Leu [K14228]
  A3224_11140: tRNA-Leu [K14228]
  A3224_03825: tRNA-Leu [K14228]
  A3224_08425: tRNA-Leu [K14228]
  A3224_03425: tRNA-Lys [K14229]
  A3224_03430: tRNA-Lys [K14229]
  A3224_01940: tRNA-Met [K14230]
  A3224_04035: tRNA-Met [K14230]
  A3224_04830: tRNA-Met [K14230]
  A3224_14990: tRNA-Phe [K14231]
  A3224_07020: tRNA-Pro [K14232]
  A3224_08850: tRNA-Pro [K14232]
  A3224_08410: tRNA-Pro [K14232]
  A3224_09505: tRNA-Ser [K14233]
  A3224_07725: tRNA-Ser [K14233]
  A3224_09985: tRNA-Ser [K14233]
  A3224_02350: tRNA-Thr [K14234]
  A3224_02365: tRNA-Thr [K14234]
  A3224_02375: tRNA-Trp [K14235]
  A3224_02355: tRNA-Tyr [K14236]
  A3224_08825: tRNA-Val [K14237]
  A3224_06975: tRNA-Val [K14237]
  A3224_09430: tRNA-Val [K14237]
